# Biosynthesis of vancomycin group antibiotics - Deinococcus soli (ex Cha et al. 2016)
KEGG pathway dch01055
Organism: Deinococcus soli (ex Cha et al. 2016) (Prokaryotes > Bacteria > Deinococcota > Deinococcus)
The steps and any description are KEGG's general ones. This genome's genes are matched to them by orthology.
Only part of this genome's gene assignments is listed here.
Class: Metabolism > Metabolism of terpenoids and polyketides

## Reactions
  (S)-4-Hydroxymandelate => 4-Hydroxyphenylglyoxylate. (S)-4-Hydroxymandelate + Oxygen <=> 4-Hydroxyphenylglyoxylate + Hydrogen peroxide (R06633, EC 1.1.3.46). Catalysed by 4-hydroxymandelate oxidase: SY84_09605.
